Pathway: Protein export - Alicyclobacillus curvatus
KEGG pathway acur03060
Organism: Alicyclobacillus curvatus (Prokaryotes > Bacteria > Bacilli > Alicyclobacillus)
The steps and any description are KEGG's general ones. This genome's genes are matched to them by orthology.
Class: Genetic Information Processing > Folding, sorting and degradation

The protein export is the active transport of proteins from the cytoplasm to the exterior of the cell, or to the periplasmic compartment in Gram-negative bacteria. The sec dependent pathway is the general protein export system that transports newly synthesized proteins into or across the cell membrane. The translocation channel is formed from a conserved trimeric membrane protein complex, called the Sec61/SecY complex. The twin-arginine translocation (Tat) pathway is another protein transport system that transports folded proteins in bacteria, archaea, and chloroplasts. Many Tat systems comprise three functionally different membrane proteins, TatA, TatB, and TatC, but TatA and TatE seem to have overlapping functions, with TatA having by far the more important role.

Genes:
secY (JZ785_16570): preprotein translocase subunit SecY [K03076]
secE (JZ785_16745): preprotein translocase subunit SecE [K03073]
secG (JZ785_13850): preprotein translocase subunit SecG [K03075]
secD (JZ785_00545): protein translocase subunit SecD [K03072]
secD (JZ785_10865): protein translocase subunit SecD [K03072]
yajC (JZ785_00515): preprotein translocase subunit YajC [K03210]
JZ785_18560: membrane protein insertase YidC [K03217]
secA (JZ785_15460): preprotein translocase subunit SecA [K03070; EC 7.4.2.8]
ffh (JZ785_08390): signal recognition particle protein [K03106; EC 3.6.5.4]
ftsY (JZ785_08400): signal recognition particle-docking protein FtsY [K03110]
JZ785_04775: ArsA family ATPase [K01551; EC 7.3.2.7, 7.3.-.-]
JZ785_10930: ArsA family ATPase [K01551; EC 7.3.2.7, 7.3.-.-]
JZ785_04680: twin-arginine translocase TatA/TatE family subunit [K03116]
tatA (JZ785_23720): twin-arginine translocase TatA/TatE family subunit [K03116]
tatC (JZ785_04675): twin-arginine translocase subunit TatC [K03118]
tatC (JZ785_23725): twin-arginine translocase subunit TatC [K03118]
lepB (JZ785_09070): signal peptidase I [K03100; EC 3.4.21.89]
lepB (JZ785_15805): signal peptidase I [K03100; EC 3.4.21.89]
lepB (JZ785_21495): signal peptidase I [K03100; EC 3.4.21.89]
lepB (JZ785_24825): signal peptidase I [K03100; EC 3.4.21.89]
lepB (JZ785_25475): signal peptidase I [K03100; EC 3.4.21.89]
lspA (JZ785_06490): signal peptidase II [K03101; EC 3.4.23.36]
lspA (JZ785_08680): signal peptidase II [K03101; EC 3.4.23.36]
JZ785_07555: hypothetical protein [K13280; EC 3.4.21.89]
JZ785_21525: signal peptidase I [K13280; EC 3.4.21.89]
